L-cysteine biosynthesis in Ploceus nigricollis

Class: Amino-acid biosynthesis. Proteins placed by automatic annotation (unreviewed entries).

Sub-pathway: L-cysteine from L-homocysteine and L-serine
Step 1 of 2: cystathionine beta-synthase (EC 4.2.1.22). Genes: Cbs_3 (PLONIG_R09313, A0A7L0YB49)
  L-homocysteine + L-serine = L,L-cystathionine + H2O [RHEA:10112]
